A KEGG organism pathway
Organism: Tsukamurella paurometabola (Prokaryotes > Bacteria > Actinomycetota > Tsukamurella)
Projected from a reference pathway through KEGG orthologs, so not all of it need apply to this organism.

Reaction sequence 1
1) Pimeloyl-[acyl-carrier protein] => 8-Amino-7-oxononanoate. Pimeloyl-[acyl-carrier protein] + L-Alanine <=> 8-Amino-7-oxononanoate + Acyl-carrier protein + CO2 (R10124, EC 2.3.1.47). Catalysed by 8-amino-7-oxononanoate synthase: Tpau_1999.
2) New starting compound: Pimeloyl-CoA => 8-Amino-7-oxononanoate. Pimeloyl-CoA + L-Alanine <=> 8-Amino-7-oxononanoate + CoA + CO2 (R03210, EC 2.3.1.47). Catalysed by 8-amino-7-oxononanoate synthase: Tpau_1999.
3) 8-Amino-7-oxononanoate => 7,8-Diaminononanoate. S-Adenosyl-L-methionine + 8-Amino-7-oxononanoate <=> S-Adenosyl-4-methylthio-2-oxobutanoate + 7,8-Diaminononanoate (R03231, EC 2.6.1.62). Catalysed by adenosylmethionine---8-amino-7-oxononanoate aminotransferase: Tpau_1998.
4) 7,8-Diaminononanoate => Dethiobiotin. ATP + 7,8-Diaminononanoate + CO2 <=> ADP + Orthophosphate + Dethiobiotin (R03182, EC 6.3.3.3). Catalysed by dethiobiotin synthetase: Tpau_2000.
5) Dethiobiotin => Biotin. Dethiobiotin + Sulfur donor + 2 S-Adenosyl-L-methionine + 2 e- + 2 H+ <=> Biotin + 2 L-Methionine + 2 5'-Deoxyadenosine (R01078, EC 2.8.1.6). Catalysed by biotin synthase: Tpau_2002.

Further reactions
- 3-Ketoglutaryl-[acp] methyl ester => 3-Hydroxyglutaryl-[acp] methyl ester. 3-Ketoglutaryl-[acp] methyl ester + NADPH + H+ <=> 3-Hydroxyglutaryl-[acp] methyl ester + NADP+ (R10116, EC 1.1.1.100). Catalysed by 3-oxoacyl-[acyl-carrier protein] reductase: Tpau_0427, Tpau_1857, Tpau_2230, Tpau_2701.
- 3-Ketopimeloyl-[acp] methyl ester => 3-Hydroxypimeloyl-[acp] methyl ester. 3-Ketopimeloyl-[acp] methyl ester + NADPH + H+ <=> 3-Hydroxypimeloyl-[acp] methyl ester + NADP+ (R10120, EC 1.1.1.100). Catalysed by 3-oxoacyl-[acyl-carrier protein] reductase: Tpau_0427, Tpau_1857, Tpau_2230, Tpau_2701.
- 8-Amino-7-(carboxyamino)nonanoate => Dethiobiotin. 8-Amino-7-(carboxyamino)nonanoate + ATP <=> Dethiobiotin + ADP + Orthophosphate (R12934, EC 6.3.3.3). Catalysed by dethiobiotin synthetase: Tpau_2000.
- Biotin => Biotinyl-5'-AMP. ATP + Biotin <=> Diphosphate + Biotinyl-5'-AMP (R01074, EC 6.3.4.15). Catalysed by BirA family transcriptional regulator, biotin operon repressor / biotin---[acetyl-CoA-carboxylase] ligase: Tpau_1044.
- Biotinyl-5'-AMP => Holo-[carboxylase]. Biotinyl-5'-AMP + Apo-[carboxylase] <=> AMP + Holo-[carboxylase] (R05145, EC 6.3.4.15). Catalysed by BirA family transcriptional regulator, biotin operon repressor / biotin---[acetyl-CoA-carboxylase] ligase: Tpau_1044.

The pathway described above: Biotin metabolism - Tsukamurella paurometabola
KEGG pathway tpr00780
Class: Metabolism > Metabolism of cofactors and vitamins

Modules complete in this genome
- Biotin biosynthesis, pimeloyl-ACP/CoA => biotin (M00123)
